Organism: Selaginella moellendorffii. PlantSEED functional roles with their genes and reactions; genes were assigned by protein similarity to curated Arabidopsis enzymes.

Putative ubiquinol-cytochrome c reductase complex core protein I (subunit COR1)
  genes: 183257, 448827
  4 H+ [inside] + 2 Cytochrome c3+ [inside] + Ubiquinol-8 [inside] <=> 4 H+ [outside] + 2 Cytochrome c2+ [inside] + Ubiquinone-8 [inside]
Putative ubiquinol-cytochrome c reductase complex core protein II (subunit COR2)
  genes: 146300
  4 H+ [inside] + 2 Cytochrome c3+ [inside] + Ubiquinol-8 [inside] <=> 4 H+ [outside] + 2 Cytochrome c2+ [inside] + Ubiquinone-8 [inside]
Ubiquinol--cytochrome c reductase, cytochrome B subunit (EC 1.10.2.2)
  genes: 139134
  4 H+ [inside] + 2 Cytochrome c3+ [inside] + Ubiquinol-8 [inside] <=> 4 H+ [outside] + 2 Cytochrome c2+ [inside] + Ubiquinone-8 [inside]
Ubiquinol-cytochrome C reductase iron-sulfur subunit (EC 1.10.2.2)
  genes: 92007
  4 H+ [inside] + 2 Cytochrome c3+ [inside] + Ubiquinol-8 [inside] <=> 4 H+ [outside] + 2 Cytochrome c2+ [inside] + Ubiquinone-8 [inside]
Ubiquinol-cytochrome c reductase complex subunit 6 (hinge protein)
  genes: 69986
  4 H+ [inside] + 2 Cytochrome c3+ [inside] + Ubiquinol-8 [inside] <=> 4 H+ [outside] + 2 Cytochrome c2+ [inside] + Ubiquinone-8 [inside]
Ubiquinol-cytochrome c reductase complex subunit 7
  genes: 228505
  4 H+ [inside] + 2 Cytochrome c3+ [inside] + Ubiquinol-8 [inside] <=> 4 H+ [outside] + 2 Cytochrome c2+ [inside] + Ubiquinone-8 [inside]
Ubiquinol-cytochrome c reductase complex subunit 8 (ubiquinone-binding protein QP-C)
  genes: 270776
  4 H+ [inside] + 2 Cytochrome c3+ [inside] + Ubiquinol-8 [inside] <=> 4 H+ [outside] + 2 Cytochrome c2+ [inside] + Ubiquinone-8 [inside]
ubiquinol cytochrome C oxidoreductase, cytochrome C1 subunit
  genes: 177642
  4 H+ [inside] + 2 Cytochrome c3+ [inside] + Ubiquinol-8 [inside] <=> 4 H+ [outside] + 2 Cytochrome c2+ [inside] + Ubiquinone-8 [inside]

PlantSEED subsystem: Respiratory complex III (cytochrome b-c1).
Class: Energy